Thiamine diphosphate biosynthesis in Gordonibacter pamelaeae

Class: Cofactor biosynthesis. Proteins placed by automatic annotation (unreviewed entries).

Sub-pathway: 4-amino-2-methyl-5-diphosphomethylpyrimidine from 5-amino-1-(5-phospho-D-ribosyl)imidazole
Step 2 of 3: hydroxymethylpyrimidine kinase (EC 2.7.1.49); phosphooxymethylpyrimidine kinase (EC 2.7.4.7). Genes: thiD (C1877_14650, A0A369LQJ9)
  4-amino-5-hydroxymethyl-2-methylpyrimidine + ATP = 4-amino-2-methyl-5-(phosphooxymethyl)pyrimidine + ADP + H(+) [RHEA:23096]
  4-amino-2-methyl-5-(phosphooxymethyl)pyrimidine + ATP = 4-amino-2-methyl-5-(diphosphooxymethyl)pyrimidine + ADP [RHEA:19893]

Sub-pathway: 4-methyl-5-(2-phosphoethyl)-thiazole from 5-(2-hydroxyethyl)-4-methylthiazole
Step 1 of 1: hydroxyethylthiazole kinase (EC 2.7.1.50). Genes: thiM (C1877_14660, A0A369LR65)
  5-(2-hydroxyethyl)-4-methylthiazole + ATP = 4-methyl-5-(2-phosphooxyethyl)-thiazole + ADP + H(+) [RHEA:24212]

Sub-pathway: thiamine phosphate from 4-amino-2-methyl-5-diphosphomethylpyrimidine and 4-methyl-5-(2-phosphoethyl)-thiazole
Step 1 of 1: thiamine phosphate synthase (EC 2.5.1.3). Genes: thiE (C1877_14655, A0A369LPY5)
  2-(2-carboxy-4-methylthiazol-5-yl)ethyl phosphate + 4-amino-2-methyl-5-(diphosphooxymethyl)pyrimidine + 2 H(+) = thiamine phosphate + CO2 + diphosphate [RHEA:47848]
  4-methyl-5-(2-phosphooxyethyl)-thiazole + 4-amino-2-methyl-5-(diphosphooxymethyl)pyrimidine + H(+) = thiamine phosphate + diphosphate [RHEA:22328]
  2-[(2R,5Z)-2-carboxy-4-methylthiazol-5(2H)-ylidene]ethyl phosphate + 4-amino-2-methyl-5-(diphosphooxymethyl)pyrimidine + 2 H(+) = thiamine phosphate + CO2 + diphosphate [RHEA:47844]

Not placed at a step:
Member: tRNA uracil 4-sulfurtransferase (EC 2.8.1.4). Genes: thiI (C1877_06820, A0A369M229)
  [ThiI sulfur-carrier protein]-S-sulfanyl-L-cysteine + a uridine in tRNA + 2 reduced [2Fe-2S]-[ferredoxin] + ATP + H(+) = [ThiI sulfur-carrier protein]-L-cysteine + a 4-thiouridine in tRNA + 2 oxidized [2Fe-2S]-[ferredoxin] + AMP + diphosphate [RHEA:24176]
  [ThiS sulfur-carrier protein]-C-terminal Gly-Gly-AMP + S-sulfanyl-L-cysteinyl-[cysteine desulfurase] + AH2 = [ThiS sulfur-carrier protein]-C-terminal-Gly-aminoethanethioate + L-cysteinyl-[cysteine desulfurase] + A + AMP + 2 H(+) [RHEA:43340]
Member: phosphomethylpyrimidine synthase (EC 4.1.99.17). Genes: thiC (C1877_14665, A0A369LQ00)
  5-amino-1-(5-phospho-beta-D-ribosyl)imidazole + S-adenosyl-L-methionine = 4-amino-2-methyl-5-(phosphooxymethyl)pyrimidine + CO + 5'-deoxyadenosine + formate + L-methionine + 3 H(+) [RHEA:24840]
